A KEGG organism pathway
Organism: Mesocricetus auratus (golden hamster) (Eukaryotes > Animals > Mammals > Rodents)
Genes are placed on KEGG's reference pathway by orthology. The organism may not use every step.

Interactions and regulation (reference wiring, genes placed by orthology)
  Key: -> activation, -| inhibition, => induced expression, =| repressed expression, --- binding, -+- dissociation, ..> indirect effect, -/- lost interaction, ... state change.
  Nfs1 -> Tst/Mpst
  Tst/Mpst -> Mocs3
  Ctu1 -> Ctu2
  Nfs1 -> Mocs3
  Urm1 -> Mocs3
  Mocs2/121143293 [MOCS2B] --- Mocs3

Genes
  Tst (101830667): thiosulfate sulfurtransferase [K01011; EC 2.8.1.1, 2.8.1.2]
  Mpst (101830937): 3-mercaptopyruvate sulfurtransferase [K01011; EC 2.8.1.1, 2.8.1.2]
  Mocs2 (101835876): molybdopterin synthase catalytic subunit [K03635; EC 2.8.1.12]
  121143293: molybdopterin synthase catalytic subunit-like [K03635; EC 2.8.1.12]
  Nfs1 (101840216): cysteine desulfurase, mitochondrial [K04487; EC 2.8.1.7]
  Mocs3 (101822939): adenylyltransferase and sulfurtransferase MOCS3 [K11996; EC 2.7.7.80, 2.8.1.11]
  Urm1 (101824581): ubiquitin-related modifier 1 isoform X2 [K12161]
  Ctu1 (101830916): cytoplasmic tRNA 2-thiolation protein 1 [K14168; EC 2.7.7.-]
  Ctu2 (101823732): cytoplasmic tRNA 2-thiolation protein 2 [K14169]

This pathway is Sulfur relay system - Mesocricetus auratus (golden hamster).
KEGG pathway maua04122
Class: Genetic Information Processing > Folding, sorting and degradation
